Pathway: Atrazine degradation - Lentzea xerophila
KEGG pathway lxr00791
Organism: Lentzea xerophila (Prokaryotes > Bacteria > Actinomycetota > Lentzea)
Derived from the reference map by orthology, which does not show that the pathway is active here.
Only part of this genome's gene assignments is listed here.
Class: Metabolism > Xenobiotics biodegradation and metabolism

Reactions
* Urea => CO2. Urea + H2O <=> CO2 + 2 Ammonia (R00131, EC 3.5.1.5). Catalysed by urease subunit alpha: ACRSBM_37340.
* Urea => HCO3-. Urea + 2 H2O <=> HCO3- + 2 Ammonia (R13420, EC 3.5.1.5). Catalysed by urease subunit alpha: ACRSBM_37340.
